Bifidobacterium animalis subsp. lactis Bi-07

Carbohydrate-active enzymes of this genome, by CAZy family (locus or protein name [GenBank protein]).
Taxonomy ID: 742729
Lineage: cellular organisms; Bacteria; Bacillati; Actinomycetota; Actinomycetes; Bifidobacteriales; Bifidobacteriaceae; Bifidobacterium; Bifidobacterium animalis; Bifidobacterium animalis subsp. lactis
Glycoside Hydrolases (GH) in 39 proteins; GlycosylTransferases (GT) in 28 proteins; Carbohydrate Esterases (CE) in 4 proteins; Carbohydrate-Binding Modules (CBM) in 8 proteins

GH1 (1): W91_0150 [AFJ17468.1]
GH2 (2): W91_0274 [AFJ17588.1]; W91_0494 [AFJ17796.1]
GH3 (3): W91_1050 [AFJ18331.1]; W91_0044 [AFJ17364.1]; W91_1580 [AFJ18843.1]
GH5+CBM10 (1): W91_1479 [AFJ18748.1]
GH13 (9): W91_0948 (fragment) [AFJ18232.1]; W91_1595 [AFJ18858.1]; W91_0137 [AFJ17455.1]; W91_0946 (fragment) [AFJ18230.1]; W91_0947 (fragment) [AFJ18231.1]; W91_0975 [AFJ18259.1]; W91_1485 [AFJ18754.1]; W91_1602 [AFJ18865.1]; W91_1622 [AFJ18879.1]
GH25 (2): W91_1542 [AFJ18807.1]; W91_1541 [AFJ18806.1]
GH30 (2): W91_1450 [AFJ18721.1]; W91_0049 [AFJ17369.1]
GH32 (1): W91_1273 [AFJ18552.1]
GH36 (3): W91_1629 [AFJ18886.1]; W91_1624 [AFJ18881.1]; W91_1565 [AFJ18829.1]
GH42 (2): W91_0501 [AFJ17803.1]; W91_0050 [AFJ17370.1]
GH43 (1): W91_0530 [AFJ17828.1]
GH43+CBM91 (2): W91_0535 [AFJ17833.1]; W91_0538 (fragment) [AFJ17836.1]
GH51 (1): W91_0062 [AFJ17382.1]
GH77 (2): W91_1596 [AFJ18859.1]; W91_0389 [AFJ17695.1]
GH94 (1): W91_1453 (fragment) [AFJ18724.1]
GH127 (1): W91_1618 [AFJ18875.1]
GHnc (1): W91_1408 [AFJ18679.1]
GT2 (13): W91_1391 [AFJ18662.1]; W91_1419 [AFJ18690.1]; W91_1540 [AFJ18805.1]; W91_0508 [AFJ17807.1]; W91_1553 [AFJ18818.1]; W91_1424 (RfbN) [AFJ18695.1]; W91_0510 [AFJ17809.1]; W91_1422 (RfbF) [AFJ18693.1]; W91_1420 [AFJ18691.1]; W91_1417 [AFJ18688.1]; W91_1412 (fragment) [AFJ18683.1]; W91_1536 [AFJ18801.1]; W91_1537 [AFJ18802.1]
GT4 (4): W91_0911 [AFJ18196.1]; W91_1127 [AFJ18406.1]; W91_0637 [AFJ17934.1]; W91_0846 [AFJ18136.1]
GT28 (1): W91_1229 [AFJ18508.1]
GT35 (1): W91_0073 [AFJ17393.1]
GT39 (1): W91_1575 [AFJ18839.1]
GT51 (2): W91_0223 [AFJ17539.1]; W91_1394 [AFJ18665.1]
GT111 (1): W91_1423 [AFJ18694.1]
GT119 (2): W91_1230 (FtsW) [AFJ18509.1]; W91_0085 [AFJ17405.1]
GT127 (1): W91_1421 [AFJ18692.1]
GTnc (2): W91_1026 [AFJ18308.1]; W91_1425 [AFJ18696.1]
CE2 (1): W91_0149 [AFJ17467.1]
CE4 (2): W91_0124 [AFJ17442.1]; W91_0170 [AFJ17488.1]
CE20 (1): W91_0536 [AFJ17834.1]
CBM23 (1): W91_0013 [AFJ17335.1]
CBM48+GH13 (4): W91_1000 [AFJ18283.1]; W91_1590 [AFJ18853.1]; W91_0392 [AFJ17698.1]; W91_1019 [AFJ18301.1]